Pathway: Quorum sensing - Staphylococcus gallinarum
KEGG pathway sgai02024
Organism: Staphylococcus gallinarum (Prokaryotes > Bacteria > Bacilli > Staphylococcus)
The steps and any description are KEGG's general ones. This genome's genes are matched to them by orthology.
Only part of this genome's gene assignments is listed here.
Class: Cellular Processes > Cellular community - prokaryotes

Quorum sensing (QS) is a regulatory system that allows bacteria to share information about cell density and adjust gene expression accordingly. All QS bacteria produce and release chemical signal molecules called autoinducers (AIs) that increase in concentration as a function of cell density. The most commonly studied AIs belong to one of the following three categories: acylated homoserine lactones, also referred to as AI-1, used by Gram-negative bacteria; peptide signals, used by Gram-positive bacteria; and AI-2, used by both Gram-negative and Gram-positive bacteria. QS can be divided into at least 4 steps: production of AIs by the bacterial cell; release of AIs, either actively or passively, into the surrounding environment; recognition of AIs by specific receptors; and leading to changes in gene regulation once they exceed a threshold concentration. The processes controlled by QS include virulence, competence, conjugation, antibiotic production, motility, sporulation, and biofilm formation.

## Interactions and regulation (reference wiring, genes placed by orthology)
* Key: -> activation, -| inhibition, => induced expression, =| repressed expression, --- binding, -+- dissociation, ..> indirect effect, -/- lost interaction, ... state change.
* K3U27_13165 [luxS] is linked to R-THMF (relation type not given)

## Genes
* K3U27_00575: long-chain-fatty-acid---CoA ligase [K01897; EC 6.2.1.3]
* K3U27_11530: long-chain-fatty-acid---CoA ligase [K01897; EC 6.2.1.3]
* K3U27_09900: ABC transporter substrate-binding protein [K02035]
* secA (K3U27_01470): preprotein translocase subunit SecA [K03070; EC 7.4.2.8]
* secA2 (K3U27_13660): preprotein translocase subunit SecA [K03070; EC 7.4.2.8]
* secE (K3U27_00095): preprotein translocase subunit SecE [K03073]
* secG (K3U27_01955): preprotein translocase subunit SecG [K03075]
* secY (K3U27_09690): preprotein translocase subunit SecY [K03076]
* secY2 (K3U27_13680): preprotein translocase subunit SecY [K03076]
* ffh (K3U27_03705): signal recognition particle subunit SRP54 [K03106; EC 3.6.5.4]
* ftsY (K3U27_03695): fused signal recognition particle receptor [K03110]
* yajC (K3U27_05650): preprotein translocase subunit YajC [K03210]
* yidC (K3U27_08650): YidC/Oxa1 family membrane protein insertase [K03217]
* yidC (K3U27_12945): YidC/Oxa1 family membrane protein insertase [K03217]
* hfq (K3U27_04060): host factor-I protein [K03666]
* K3U27_13165: S-ribosylhomocysteine lyase [K07173; EC 4.4.1.21]
* ribD (K3U27_06370): bifunctional diaminohydroxyphosphoribosylaminopyrimidine deaminase/5-amino-6-(5-phosphoribosylamino)uracil reductase RibD [K11752; EC 3.5.4.26, 1.1.1.193]
* secDF (K3U27_05645): SecD/SecF fusion protein [K12257]
